L-methionine biosynthesis via de novo pathway in Devosia aurantiaca

Class: Amino-acid biosynthesis. Proteins placed by automatic annotation (unreviewed entries).

Sub-pathway: L-methionine from L-homocysteine (MetH route)
Step 1 of 1: methionine synthase (EC 2.1.1.13). Genes: metH (G5575_08130, A0A6M1SLH5)
  (6S)-5-methyl-5,6,7,8-tetrahydrofolate + L-homocysteine = (6S)-5,6,7,8-tetrahydrofolate + L-methionine [RHEA:11172]

Not placed at a step:
Other members. Genes: G5575_16870 (A0A6M1SXT8)
